One subsystem of Gut microbiome atlas model msp_0465, a genome-scale metabolic model of unclassified Opitutae (metagenomic species pangenome msp_0465): 13 reactions.
The model file names no subsystems; reactions are grouped by the subsystem or pathway that their identifiers have in BiGG, VMH, KEGG or MetaCyc, so a group may be only a fragment of its pathway.

1. 2-Acetolactate pyruvate-lyase (carboxylating), EC 2.2.1.6, 4.1.3.18
   2 Pyruvate + H+ → CO2 + ALCTT  (cytosol)

2. 2,3-Dihydroxy-3-methylbutanoate:NADP+ oxidoreductase (isomerizing), EC 1.1.1.86
   NADPH + H+ + ALCTT → NADP + 2,3-Dihydroxy-isovalerate  (cytosol)

3. 2,3-Dihydroxy-3-methylbutanoate hydro-lyase, EC 4.2.1.9
   2,3-Dihydroxy-isovalerate → H2O + 3-Methyl-2-oxobutanoate  (cytosol)

4. 5,10-Methylenetetrahydrofolate:3-methyl-2-oxobutanoate, EC 2.1.2.11
   H2O + 3-Methyl-2-oxobutanoate + 5-10-Methylenetetrahydrofolate ⇌ Tetrahydrofolate + 2-Dehydropantoate  (cytosol)

5. (R)-Pantoate:NADP+ 2-oxidoreductase, EC 1.1.1.169
   NADPH + H+ + 2-Dehydropantoate → NADP + Pantoate  (cytosol)

6. ATP:pantothenate 4'-phosphotransferase, EC 2.7.1.33, 2.7.1.34
   ATP + Pantetheine → ADP + Phosphopantetheine  (cytosol)

7. ATP:pantetheine-4'-phosphate adenylyltransferase, EC 2.7.7.3
   ATP + Phosphopantetheine ⇌ PPi + Dephospho-CoA  (cytosol)

8. ATP:dephospho-CoA 3'-phosphotransferase, EC 2.7.1.24
   ATP + Dephospho-CoA → ADP + CoA  (cytosol)

9. ATP:pantothenate 4'-phosphotransferase, EC 2.7.1.33
   ATP + N-Pantothenoylcysteine ⇌ ADP + (R)-4'-Phosphopantothenoyl-L-cysteine  (cytosol)

10. N-[(R)-4'-Phosphopantothenoyl]-L-cysteine carboxy-lyase, EC 4.1.1.36
   H+ + (R)-4'-Phosphopantothenoyl-L-cysteine → CO2 + Phosphopantetheine  (cytosol)

11. CoA:apo-[acyl-carrier-protein] pantetheinephosphotransferase, EC 2.7.8.7
   CoA + apo-ACP → Adenosine 3-5-bisphosphate + ACP  (cytosol)

12. ATP:pantothenate 4'-phosphotransferase, EC 2.7.1.33
   ATP + PAN → ADP + 4-phosphopantothenate  (cytosol)

13. phosphopantothenate-cysteine ligase, EC 6.3.2.5
   CTP + L-Cysteine + 4-phosphopantothenate → PPi + CMP + (R)-4'-Phosphopantothenoyl-L-cysteine  (cytosol)

Subsystem: Pantothenate and CoA biosynthesis